L-methionine biosynthesis via salvage pathway in Planomicrobium soli

Class: Amino-acid biosynthesis. Proteins placed by automatic annotation (unreviewed entries).

Sub-pathway: S-methyl-5-thio-alpha-D-ribose 1-phosphate from S-methyl-5'-thioadenosine (hydrolase route)
Step 1 of 2: adenosylhomocysteine nucleosidase (EC 3.2.2.9); methylthioadenosine nucleosidase (EC 3.2.2.16). Genes: mtnN (B0H99_103378, A0A2P8H4U2)
  S-methyl-5'-thioadenosine + H2O = 5-(methylsulfanyl)-D-ribose + adenine [RHEA:13617]
  5'-deoxyadenosine + H2O = 5-deoxy-D-ribose + adenine [RHEA:29859]
  S-adenosyl-L-homocysteine + H2O = S-(5-deoxy-D-ribos-5-yl)-L-homocysteine + adenine [RHEA:17805]
Step 2 of 2: S-methyl-5-thioribose kinase (EC 2.7.1.100). Genes: mtnK (B0H99_106141, A0A2P8H1N2)
  5-(methylsulfanyl)-D-ribose + ATP = 5-(methylsulfanyl)-alpha-D-ribose 1-phosphate + ADP + H(+) [RHEA:22312]

Sub-pathway: L-methionine from S-methyl-5-thio-alpha-D-ribose 1-phosphate
Step 1 of 6: S-methyl-5-thioribose-1-phosphate isomerase (EC 5.3.1.23). Genes: mtnA (B0H99_106142, A0A2P8H1N4)
  5-(methylsulfanyl)-alpha-D-ribose 1-phosphate = 5-(methylsulfanyl)-D-ribulose 1-phosphate [RHEA:19989]
Step 2 of 6: methylthioribulose 1-phosphate dehydratase (EC 4.2.1.109). Genes: mtnB (B0H99_106136, A0A2P8H1P3)
  5-(methylsulfanyl)-D-ribulose 1-phosphate = 5-methylsulfanyl-2,3-dioxopentyl phosphate + H2O [RHEA:15549]
Step 3 of 6: 2,3-diketo-5-methylthiopentyl-1-phosphate enolase (EC 5.3.2.5). Genes: mtnW (B0H99_106138, A0A2P8H1M8)
  5-methylsulfanyl-2,3-dioxopentyl phosphate = 2-hydroxy-5-methylsulfanyl-3-oxopent-1-enyl phosphate [RHEA:18769]
Step 4 of 6: 2-hydroxy-3-keto-5-methylthiopentenyl-1-phosphate phosphatase (EC 3.1.3.87). Genes: mtnX (B0H99_106137, A0A2P8H1N1)
  2-hydroxy-5-methylsulfanyl-3-oxopent-1-enyl phosphate + H2O = 1,2-dihydroxy-5-(methylsulfanyl)pent-1-en-3-one + phosphate [RHEA:14481]
Step 5 of 6: acireductone dioxygenase (Ni(2+)-requiring) (EC 1.13.11.53); acireductone dioxygenase (Fe(2+)-requiring) (EC 1.13.11.54). Genes: mtnD (B0H99_106135, A0A2P8H1N5)
  1,2-dihydroxy-5-(methylsulfanyl)pent-1-en-3-one + O2 = 3-(methylsulfanyl)propanoate + CO + formate + 2 H(+) [RHEA:14161]
  1,2-dihydroxy-5-(methylsulfanyl)pent-1-en-3-one + O2 = 4-methylsulfanyl-2-oxobutanoate + formate + 2 H(+) [RHEA:24504]
